Gut microbiome atlas model msp_0160: Methane metabolism
Organism: [Faecalitalea] sp. UBA637 (metagenomic species pangenome msp_0160)
8 reactions.
The model file names no subsystems; reactions are grouped by the subsystem or pathway that their identifiers have in BiGG, VMH, KEGG or MetaCyc, so a group may be only a fragment of its pathway.

1. rxn03644, EC 5.-.-.-
   D-arabino-6-Phospho-hex-3-ulose <-> D-fructose-6-phosphate  (cytosol)

2. ATP:D-fructose-6-phosphate 1-phosphotransferase, EC 2.7.1.11
   ATP + D-fructose-6-phosphate -> ADP + D-fructose-1,6-bisphosphate  (cytosol)

3. D-Fructose-1,6-bisphosphate D-glyceraldehyde-3-phosphate-lyase, EC 4.1.2.13
   D-fructose-1,6-bisphosphate <-> Glycerone-phosphate + Glyceraldehyde3-phosphate  (cytosol)

4. Hydrogen:(acceptor) oxidoreductase, EC 1.12.98.1
   Coenzyme F420 + H2 -> Reduced coenzyme F420  (cytosol)

5. rxn07849, EC 1.2.99.5
   H2O + Formylmethanofuran <-> Formate + Methanofuran  (cytosol)

6. Formate:NADP+ oxidoreductase, EC 1.2.1.43
   NADP + Formate -> NADPH + CO2  (cytosol)

7. 1-Hydroxypentane-1,2,5-tricarboxylate:NAD+ oxidoreductase, EC 1.1.1.-
   NAD + 1-Hydroxypentane-1,2,5-tricarboxylate -> NADH + CO2 + 2-Oxopimelate  (cytosol)

8. 1-Hydroxyhexane-1,2,6-tricarboxylate:NAD+ oxidoreductase, EC 1.1.1.-
   NAD + 1-Hydroxyhexane-1,2,6-tricarboxylate -> NADH + CO2 + 2-Oxosuberate  (cytosol)